Organism: Capsicum annuum
Source: MapMan bin assignment (PLAZA 5.0)

Genes assigned to this bin (1):
- CAN.G397.87

MapMan bin: Protein modification > glycosylation > O-linked glycosylation > serine/threonine O-linked glycosylation > O-fucosyltransferase (SPY)
Identifier: 18.1.2.2.1
Parent bin: Protein modification > glycosylation > O-linked glycosylation > serine/threonine O-linked glycosylation
